Organism: Xenorhabdus japonica. Proteins placed by automatic annotation (unreviewed entries).

Sub-pathway: UDP-N-acetyl-alpha-D-glucosamine from N-acetyl-alpha-D-glucosamine 1-phosphate
Step 1 of 1: UDP-N-acetylglucosamine diphosphorylase (EC 2.7.7.23); glucosamine-1-phosphate N-acetyltransferase (EC 2.3.1.157). Genes: glmU (SAMN05421579_11551, A0A1I5B3F8)
  N-acetyl-alpha-D-glucosamine 1-phosphate + UTP + H(+) = UDP-N-acetyl-alpha-D-glucosamine + diphosphate [RHEA:13509]
  alpha-D-glucosamine 1-phosphate + acetyl-CoA = N-acetyl-alpha-D-glucosamine 1-phosphate + CoA + H(+) [RHEA:13725]

Pathway: UDP-N-acetyl-alpha-D-glucosamine biosynthesis (nucleotide-sugar biosynthesis) in Xenorhabdus japonica.
